# Cell cycle organisation > DNA replication > initiation > MCM8-9 auxiliary complex > component MCM8

Organism: Selaginella moellendorffii
Source: MapMan bin assignment (PLAZA 5.0)

Genes assigned to this bin (1):
- SMO356G0297

Identifier: 13.2.2.2.1
Parent bin: Cell cycle organisation > DNA replication > initiation > MCM8-9 auxiliary complex
